Pathway: C5-Branched dibasic acid metabolism - Pararhodospirillum photometricum
KEGG pathway rpm00660
Organism: Pararhodospirillum photometricum (Prokaryotes > Bacteria > Alphaproteobacteria > Pararhodospirillum)
Projected from a reference pathway through KEGG orthologs, so not all of it need apply to this organism.
Only part of this genome's gene assignments is listed here.
Class: Metabolism > Carbohydrate metabolism

Isoleucine biosynthesis, pyruvate => 2-oxobutanoate (module M00535, partly present):
1. Pyruvate => (R)-2-Methylmalate. Reaction R07399.
2. (R)-2-Methylmalate <=> 2-Methylmaleate. (R)-2-Methylmalate <=> 2-Methylmaleate + H2O (R03896, EC 4.2.1.35). Catalysed by 3-isopropylmalate/(R)-2-methylmalate dehydratase large subunit: leuC (RSPPHO_02111); 3-isopropylmalate/(R)-2-methylmalate dehydratase small subunit: leuD (RSPPHO_02108).
3. 2-Methylmaleate <=> D-erythro-3-Methylmalate. 2-Methylmaleate + H2O <=> D-erythro-3-Methylmalate (R03898, EC 4.2.1.35). Catalysed by 3-isopropylmalate/(R)-2-methylmalate dehydratase large subunit: leuC; 3-isopropylmalate/(R)-2-methylmalate dehydratase small subunit: leuD.
4. D-erythro-3-Methylmalate <=> 2-Oxobutanoate. 2-Oxobutanoate + CO2 + NADH + H+ <=> D-erythro-3-Methylmalate + NAD+ (R00994, EC 1.1.1.85). Catalysed by 3-isopropylmalate dehydrogenase: leuB (RSPPHO_00357).

Further reactions:
  Pyruvate => (S)-2-Acetolactate. (S)-2-Acetolactate + CO2 <=> 2 Pyruvate (R00226, EC 2.2.1.6). Catalysed by acetolactate synthase I/II/III large subunit: RSPPHO_00840, RSPPHO_01278; acetolactate synthase I/III small subunit: RSPPHO_01279.
  Propanoyl-CoA + Glyoxylate <=> L-erythro-3-Methylmalyl-CoA (R00934, EC 4.1.3.24). Catalysed by malyl-CoA/(S)-citramalyl-CoA lyase: RSPPHO_00107.
  L-erythro-3-Methylmalyl-CoA <=> 2-Methylfumaryl-CoA. L-erythro-3-Methylmalyl-CoA <=> 2-Methylfumaryl-CoA + H2O (R05076, EC 4.2.1.148). Catalysed by 2-methylfumaryl-CoA hydratase: RSPPHO_01637.
  Itaconate <=> Itaconyl-CoA. ATP + Itaconate + CoA <=> ADP + Orthophosphate + Itaconyl-CoA (R02404, EC 6.2.1.5). Catalysed by succinyl-CoA synthetase alpha subunit: RSPPHO_02648; succinyl-CoA synthetase beta subunit: sucC (RSPPHO_02649).
  Itaconyl-CoA <=> Itaconate. Succinyl-CoA + Itaconate <=> Succinate + Itaconyl-CoA (R02407, EC 2.8.3.-). Catalysed by itaconate CoA-transferase: RSPPHO_02934.
  (3S)-Citramalyl-CoA <=> Pyruvate. (3S)-Citramalyl-CoA <=> Acetyl-CoA + Pyruvate (R00237, EC 4.1.3.25). Catalysed by malyl-CoA/(S)-citramalyl-CoA lyase: RSPPHO_00107.
